Organism: Drosophila melanogaster
EC: 2.5.1.22
Copies in the complex: 2

Reactions catalysed:
S-Adenosylmethioninamine + Spermidine => 5'-Methylthioadenosine + Spermine

Enzyme or complex: Spermine synthase (CG4300, isoform A, Sms, UniProt Q9VTW0)